MapMan bin: Carbohydrate metabolism > nucleotide sugar biosynthesis > UDP-D-galacturonic acid biosynthesis
Species: Vanilla planifolia
Database: MapMan bin assignment (PLAZA 5.0)
Identifier: 3.13.4
Parent bin: Carbohydrate metabolism > nucleotide sugar biosynthesis
Child terms with annotated genes: Carbohydrate metabolism > nucleotide sugar biosynthesis > UDP-D-galacturonic acid biosynthesis > UDP-D-glucuronic acid 4-epimerase (6); Carbohydrate metabolism > nucleotide sugar biosynthesis > UDP-D-galacturonic acid biosynthesis > salvage biosynthesis (3)

Carbohydrate metabolism > nucleotide sugar biosynthesis > UDP-D-galacturonic acid biosynthesis > UDP-D-glucuronic acid 4-epimerase (6):
- HPP92_009943
- HPP92_009944
- HPP92_010487
- HPP92_017441
- HPP92_017458
- HPP92_020642

Carbohydrate metabolism > nucleotide sugar biosynthesis > UDP-D-galacturonic acid biosynthesis > salvage biosynthesis (3):
HPP92_000244 HPP92_000193 HPP92_000243
